MapMan bin: Protein biosynthesis > ribosome biogenesis > rRNA biosynthesis > post-transcriptional rRNA modification > methylation > C/D small nucleolar ribonucleoprotein (snoRNP) rRNA methylation complex > methyltransferase component Nop1/fibrillarin
Species: Lolium perenne
Database: MapMan bin assignment (PLAZA 5.0)
Identifier: 17.1.1.2.1.5.1
Parent bin: Protein biosynthesis > ribosome biogenesis > rRNA biosynthesis > post-transcriptional rRNA modification > methylation > C/D small nucleolar ribonucleoprotein (snoRNP) rRNA methylation complex

Genes assigned to this bin (2):
- V3.Lp_scaffold_1003G4
- V3.Lp_chr6_0G19148
